One subsystem of Path2Models BMID000000141254, a genome-scale metabolic model of Gallus gallus: 6 reactions and 5 genes.
The model assigns no subsystems; reactions are grouped by the KEGG pathway of their KEGG reaction, so a group may be only a fragment of its pathway. Arrows are two-way because the pipeline did not curate directions.

1. L-Glutamate:ammonia ligase (ADP-forming), EC 6.3.1.2
   H(+) + L-glutamine zwitterion + ADP + phosphate <-> NH4(+) + ATP + L-glutamate  (intracellular)
   Genes: GLUL or GSL or GLS2

2. L-glutamate:NAD+ oxidoreductase (deaminating), EC 1.4.1.2, 1.4.1.3, 1.4.1.4
   H2O + NAD(+) + L-glutamate <-> H(+) + NADH(2-) + NH4(+) + 2-oxoglutarate  (intracellular)
   Genes: GLUD2

3. L-Glutamate:NADP+ oxidoreductase (deaminating), EC 1.4.1.13, 1.4.1.2, 1.4.1.3, 1.4.1.4
   H2O + NADP(+) + L-glutamate <-> H(+) + NH4(+) + 2-oxoglutarate + NADPH  (intracellular)
   Genes: GLUD2

4. L-glutamate:NAD+ oxidoreductase (transaminating), EC 1.4.1.14
   H(+) + NADH(2-) + 2-oxoglutarate + L-glutamine zwitterion <-> NAD(+) + 2 L-glutamate  (intracellular)
   Genes: GLUD2

5. L-Glutamate:NADP+ oxidoreductase (transaminating), EC 1.4.1.13
   H(+) + 2-oxoglutarate + L-glutamine zwitterion + NADPH <-> NADP(+) + 2 L-glutamate  (intracellular)
   Genes: GLUD2

6. Carbon-dioxide:ammonia ligase (ADP-forming,carbamate-phosphorylating), EC 6.3.4.16
   3 H(+) + carbamoyl phosphate(2-) + 2 ADP + phosphate <-> CO(2) + NH4(+) + H2O + 2 ATP  (intracellular)
   Genes: CPS1

Subsystem: Nitrogen metabolism